L-homocysteine biosynthesis in Thiorhodococcus drewsii AZ1

Class: Amino-acid biosynthesis. Proteins placed by automatic annotation (unreviewed entries).

Sub-pathway: L-homocysteine from S-adenosyl-L-homocysteine
Step 1 of 1: adenosylhomocysteinase (EC 3.13.2.1). Genes: ahcY (ThidrDRAFT_3056, G2E443)
  S-adenosyl-L-homocysteine + H2O = L-homocysteine + adenosine [RHEA:21708]
